L-phenylalanine biosynthesis in Yoonia sediminilitoris

Class: Amino-acid biosynthesis. Proteins placed by automatic annotation (unreviewed entries).

Sub-pathway: phenylpyruvate from prephenate
Step 1 of 1: prephenate dehydratase (EC 4.2.1.51). Genes: C8N45_11711 (A0A2T6K7L0)
  prephenate + H(+) = 3-phenylpyruvate + CO2 + H2O [RHEA:21648]
